Starch and sucrose metabolism - Brucella microti
KEGG pathway bmr00500
Organism: Brucella microti (Prokaryotes > Bacteria > Alphaproteobacteria > Brucella)
Projected from a reference pathway through KEGG orthologs, so not all of it need apply to this organism.
Class: Metabolism > Carbohydrate metabolism

Reactions
D-Glucose 1-phosphate => UDP-glucose. UTP + D-Glucose 1-phosphate <=> Diphosphate + UDP-glucose (R00289, EC 2.7.7.9). Catalysed by UTP--glucose-1-phosphate uridylyltransferase: galU (BMI_II73).
D-Glucose 1-phosphate <=> D-Glucose 6-phosphate (R08639, EC 5.4.2.2). Catalysed by phosphoglucomutase: pgm (BMI_I61).
D-Glucose 1-phosphate => CDP-glucose. CTP + D-Glucose 1-phosphate <=> Diphosphate + CDP-glucose (R00956, EC 2.7.7.33). Catalysed by glucose-1-phosphate cytidylyltransferase: BMI_II436.
D-Glucose => D-Glucose 6-phosphate. ATP + D-Glucose <=> ADP + D-Glucose 6-phosphate (R00299, EC 2.7.1.2). Catalysed by glucokinase: glk (BMI_II1043).
D-Glucose 6-phosphate <=> D-Fructose 6-phosphate (R00771, EC 5.3.1.9). Catalysed by glucose-6-phosphate isomerase: pgi (BMI_I291).
D-Fructose => D-Fructose 6-phosphate. ATP + D-Fructose <=> ADP + D-Fructose 6-phosphate (R00760, EC 2.7.1.4). Catalysed by fructokinase: cscK (BMI_I118).
